A KEGG organism pathway
Organism: Thermomonas brevis (Prokaryotes > Bacteria > other Gammaproteobacteria > Thermomonas)
Genes are placed on KEGG's reference pathway by orthology. The organism may not use every step.

## Genes
- H9L17_01995: undecaprenyl/decaprenyl-phosphate alpha-N-acetylglucosaminyl 1-phosphate transferase [K02851; EC 2.7.8.33, 2.7.8.35]
- H9L17_00515: TDP-N-acetylfucosamine:lipid II N-acetylfucosaminyltransferase [K12582; EC 2.4.1.325]

Name of this pathway: Exopolysaccharide biosynthesis - Thermomonas brevis
KEGG pathway tbv00543
Class: Metabolism > Glycan biosynthesis and metabolism
